A KEGG organism pathway
Organism: Melittangium boletus (Prokaryotes > Bacteria > Myxococcota > Melittangium)
The steps and any description are KEGG's general ones. This genome's genes are matched to them by orthology.
Only part of this genome's gene assignments is listed here.

## Reaction sequence 1
(1) Triacylglycerol => 1,2-Diacyl-sn-glycerol. Triacylglycerol + H2O <=> 1,2-Diacyl-sn-glycerol + Fatty acid (R02250, EC 3.1.1.3). Catalysed by triacylglycerol lipase: MEBOL_003137.
(2) 1,2-Diacyl-sn-glycerol => 1-Acylglycerol. 1,2-Diacyl-sn-glycerol + H2O <=> 1-Acylglycerol + Fatty acid (R02687, EC 3.1.1.3). Catalysed by triacylglycerol lipase: MEBOL_003137.
(3) 1-Acylglycerol => Glycerol. 1-Acylglycerol + H2O <=> Glycerol + Fatty acid (R01351, EC 3.1.1.23). Catalysed by acylglycerol lipase: MEBOL_001013.

## Reaction sequence 2 (genes listed for only part of it)
(1) sn-Glycerol 3-phosphate => 1-Acyl-sn-glycerol 3-phosphate. sn-Glycerol 3-phosphate + Acyl-CoA <=> 1-Acyl-sn-glycerol 3-phosphate + CoA (R00851, EC 2.3.1.15). Catalysed by glycerol-3-phosphate O-acyltransferase: MEBOL_006557; glycerol-3-phosphate O-acyltransferase / dihydroxyacetone phosphate acyltransferase: MEBOL_001417.
(2) 1-Acyl-sn-glycerol 3-phosphate => Phosphatidate. Phosphatidate + CoA <=> 1-Acyl-sn-glycerol 3-phosphate + Acyl-CoA (R02241, EC 2.3.1.51). Catalysed by 1-acyl-sn-glycerol-3-phosphate acyltransferase: MEBOL_002609, MEBOL_004988, MEBOL_006600, MEBOL_007560.
(3) Phosphatidate => 1,2-Diacyl-sn-glycerol. Reaction R02239.
(4) 1,2-Diacyl-sn-glycerol => Triacylglycerol. Triacylglycerol + CoA <=> 1,2-Diacyl-sn-glycerol + Acyl-CoA (R02251, EC 2.3.1.20). Catalysed by wax synthase / diacylglycerol O-acyltransferase: MEBOL_004586.

## Further reactions
* Glycerol => sn-Glycerol 3-phosphate. ATP + Glycerol <=> ADP + sn-Glycerol 3-phosphate (R00847, EC 2.7.1.30). Catalysed by glycerol kinase: MEBOL_002520.
* Acyl phosphate + sn-Glycerol 3-phosphate => 1-Acyl-sn-glycerol 3-phosphate. Acyl phosphate + sn-Glycerol 3-phosphate <=> 1-Acyl-sn-glycerol 3-phosphate + Orthophosphate (R12241, EC 2.3.1.275). Catalysed by acyl phosphate:glycerol-3-phosphate acyltransferase: MEBOL_005003.
* 1,2-Diacyl-sn-glycerol => Phosphatidate. ATP + 1,2-Diacyl-sn-glycerol <=> ADP + Phosphatidate (R02240, EC 2.7.1.107). Catalysed by diacylglycerol kinase (ATP): MEBOL_000344; diacylglycerol kinase (ATP): MEBOL_002490.
* D-Glyceraldehyde <=> D-Glycerate. D-Glyceraldehyde + NAD+ + H2O <=> D-Glycerate + NADH + H+ (R01752, EC 1.2.1.3). Catalysed by aldehyde dehydrogenase (NAD+): MEBOL_004089.
* D-Glycerate => 2-Phospho-D-glycerate. D-Glycerate + ATP <=> 2-Phospho-D-glycerate + ADP (R08572, EC 2.7.1.165). Catalysed by glycerate 2-kinase: MEBOL_001235.
* Glycerol <=> D-Glyceraldehyde. Glycerol + NADP+ <=> D-Glyceraldehyde + NADPH + H+ (R01041, EC 1.1.1.2). Catalysed by alcohol dehydrogenase (NADP+): MEBOL_002147, MEBOL_002328, MEBOL_006820.
* Acyl-[acyl-carrier protein] => Acyl phosphate. Acyl-[acyl-carrier protein] + Orthophosphate <=> Acyl phosphate + Acyl-carrier protein (R12240, EC 2.3.1.274). Catalysed by phosphate acyltransferase: MEBOL_000779, MEBOL_005961.

This pathway is Glycerolipid metabolism - Melittangium boletus.
KEGG pathway mbd00561
Class: Metabolism > Lipid metabolism

## Modules complete in this genome
* Acylglycerol degradation (M00098)
